# Fructose and mannose metabolism - Mustela putorius furo (domestic ferret)
KEGG pathway mpuf00051
Organism: Mustela putorius furo (domestic ferret) (Eukaryotes > Animals > Mammals > Carnivora)
Genes are placed on KEGG's reference pathway by orthology. The organism may not use every step.
Class: Metabolism > Carbohydrate metabolism

[GDP-Man biosynthesis, Man => GDP-Man (module M01015, complete in this genome)]
1) D-Mannose => D-Mannose 6-phosphate. ATP + D-Mannose <=> ADP + D-Mannose 6-phosphate (R01326, EC 2.7.1.1). Catalysed by hexokinase: HK1 (101671479), HK3 (101671950), HKDC1 (101672779), HK2 (101685139).
2) D-Mannose 6-phosphate <=> D-Mannose 1-phosphate (R01818, EC 5.4.2.8). Catalysed by phosphomannomutase: PMM2 (101675584), PMM1 (101680446).
3) D-Mannose 1-phosphate => GDP-mannose. GTP + D-Mannose 1-phosphate <=> Diphosphate + GDP-mannose (R00885, EC 2.7.7.13). Catalysed by mannose-1-phosphate guanylyltransferase: GMPPB (101673791), GMPPA (101686125).

[GDP-L-Fuc biosynthesis, GDP-Man => GDP-L-Fuc (module M01016, complete in this genome)]
1) GDP-mannose => GDP-4-dehydro-6-deoxy-D-mannose. GDP-mannose <=> GDP-4-dehydro-6-deoxy-D-mannose + H2O (R00888, EC 4.2.1.47). Catalysed by GDPmannose 4,6-dehydratase: GMDS (101679962).
2) GDP-4-dehydro-6-deoxy-D-mannose => GDP-L-fucose. GDP-L-fucose + NADP+ <=> GDP-4-dehydro-6-deoxy-D-mannose + NADPH + H+ (R05692, EC 1.1.1.271). Catalysed by GDP-L-fucose synthase: GFUS (101681922).

[Further reactions]
D-Fructose 6-phosphate <=> D-Mannose 6-phosphate. D-Mannose 6-phosphate <=> D-Fructose 6-phosphate (R00772, EC 5.3.1.8). Catalysed by mannose-6-phosphate isomerase: MPI (101679187).
D-Fructose => D-Fructose 6-phosphate. ATP + D-Fructose <=> ADP + D-Fructose 6-phosphate (R00760, EC 2.7.1.1). Catalysed by hexokinase: HK1, HK3, HKDC1, HK2.
D-Fructose 6-phosphate => D-Fructose 1,6-bisphosphate. ATP + D-Fructose 6-phosphate <=> ADP + D-Fructose 1,6-bisphosphate (R00756, EC 2.7.1.11). Catalysed by 6-phosphofructokinase 1: PFKP (101675626), PFKL (101685727), PFKM (101688513).
D-Fructose 1,6-bisphosphate => D-Fructose 6-phosphate. D-Fructose 1,6-bisphosphate + H2O <=> D-Fructose 6-phosphate + Orthophosphate (R00762, EC 3.1.3.11). Catalysed by fructose-1,6-bisphosphatase I: FBP2 (101677003), FBP1 (101677302).
D-Fructose 1,6-bisphosphate <=> D-Glyceraldehyde 3-phosphate. D-Fructose 1,6-bisphosphate <=> Glycerone phosphate + D-Glyceraldehyde 3-phosphate (R01068, EC 4.1.2.13). Catalysed by fructose-bisphosphate aldolase, class I: ALDOB (101672579), ALDOA (101679550), ALDOC (101686529).
D-Glyceraldehyde 3-phosphate <=> Glycerone phosphate (R01015, EC 5.3.1.1). Catalysed by triosephosphate isomerase (TIM): TPI1 (101680423).
beta-D-Fructose 2,6-bisphosphate => D-Fructose 6-phosphate. beta-D-Fructose 2,6-bisphosphate + H2O <=> D-Fructose 6-phosphate + Orthophosphate (R00763, EC 3.1.3.46). Catalysed by 6-phosphofructo-2-kinase / fructose-2,6-biphosphatase 3: PFKFB3 (101684713); fructose-2,6-bisphosphatase: TIGAR (101684043); 6-phosphofructo-2-kinase / fructose-2,6-biphosphatase 1: PFKFB1 (101691241); 6-phosphofructo-2-kinase / fructose-2,6-biphosphatase 2: PFKFB2 (101694036); 6-phosphofructo-2-kinase / fructose-2,6-biphosphatase 4: PFKFB4 (101679895).
D-Fructose => D-Fructose 1-phosphate. ATP + D-Fructose <=> ADP + D-Fructose 1-phosphate (R00866, EC 2.7.1.3). Catalysed by ketohexokinase: KHK (101673434).
D-Fructose 1-phosphate <=> Glycerone phosphate + D-Glyceraldehyde (R02568, EC 4.1.2.13). Catalysed by fructose-bisphosphate aldolase, class I: ALDOB, ALDOA, ALDOC.
D-Glyceraldehyde => D-Glyceraldehyde 3-phosphate. ATP + D-Glyceraldehyde <=> ADP + D-Glyceraldehyde 3-phosphate (R01059, EC 2.7.1.28). Catalysed by triose/dihydroxyacetone kinase / FAD-AMP lyase (cyclizing): TKFC (101685667).
beta-D-Fructose 2,6-bisphosphate => beta-D-Fructose 6-phosphate. beta-D-Fructose 2,6-bisphosphate + H2O <=> beta-D-Fructose 6-phosphate + Orthophosphate (R02731, EC 3.1.3.46). Catalysed by 6-phosphofructo-2-kinase / fructose-2,6-biphosphatase 3: PFKFB3; fructose-2,6-bisphosphatase: TIGAR.
D-Sorbitol <=> D-Fructose. D-Sorbitol + NAD+ <=> D-Fructose + NADH + H+ (R00875, EC 1.1.1.14). Catalysed by L-iditol 2-dehydrogenase: SORD (101675591).
D-Sorbitol <=> alpha-D-Glucose. D-Sorbitol + NADP+ <=> alpha-D-Glucose + NADPH + H+ (R01787, EC 1.1.1.21). Catalysed by aldehyde reductase: AKR1B1 (101675142).
L-Fucose => L-Fucose 1-phosphate. ATP + L-Fucose <=> ADP + L-Fucose 1-phosphate (R03161, EC 2.7.1.52). Catalysed by fucokinase: FCSK (101676203).
L-Fucose 1-phosphate <=> GDP-L-fucose. GTP + L-Fucose 1-phosphate <=> Diphosphate + GDP-L-fucose (R01951, EC 2.7.7.30). Catalysed by fucose-1-phosphate guanylyltransferase: FPGT (106003372).
L-Fucose => L-Fucono-1,5-lactone. L-Fucose + NAD+ <=> L-Fucono-1,5-lactone + NADH + H+ (R08926, EC 1.1.1.122). Catalysed by D-threo-aldose 1-dehydrogenase: HSD17B14 (101690690).
L-Fuconate => 2-Dehydro-3-deoxy-L-fuconate. L-Fuconate <=> 2-Dehydro-3-deoxy-L-fuconate + H2O (R03688, EC 4.2.1.68). Catalysed by L-fuconate dehydratase: ENOSF1 (101692965).

[Modules complete in this genome]
GDP-L-Fuc biosynthesis, GDP-Man => GDP-L-Fuc (M01016)
GDP-Man biosynthesis, Man => GDP-Man (M01015)
GDP-Man biosynthesis, Fru-6P => GDP-Man (M01000)
